A KEGG organism pathway
Organism: Thiobacillus denitrificans (Prokaryotes > Bacteria > Betaproteobacteria > Thiobacillus)
Derived from the reference map by orthology, which does not show that the pathway is active here.

[Reactions]
L-Tyrosine <=> 3-(4-Hydroxyphenyl)pyruvate. L-Tyrosine + 2-Oxoglutarate <=> 3-(4-Hydroxyphenyl)pyruvate + L-Glutamate (R00734, EC 2.6.1.1, 2.6.1.9). Catalysed by aspartate aminotransferase: Tbd_1569; histidinol-phosphate aminotransferase: Tbd_0952, Tbd_1712.
Prephenate => 3-(4-Hydroxyphenyl)pyruvate. Prephenate + NAD+ <=> 3-(4-Hydroxyphenyl)pyruvate + CO2 + NADH + H+ (R01728, EC 1.3.1.12). Catalysed by prephenate dehydrogenase: Tbd_0953.

The pathway described above: Novobiocin biosynthesis - Thiobacillus denitrificans
KEGG pathway tbd00401
Class: Metabolism > Biosynthesis of other secondary metabolites
